Aminoacyl-tRNA synthetases in Gynuella sunshinyii YC6258

Genome GCF_000940805.1 (Gammaproteobacteria); 22 of 26 orthologous groups present.

- AlaS, Alanyl-tRNA synthetase (COG0013; EC 6.1.1.7): YC6258_RS11260 (WP_044617083.1, 867 aa)
  tRNA(Ala) + L-alanine + ATP = L-alanyl-tRNA(Ala) + AMP + diphosphate
- ArgS, Arginyl-tRNA synthetase (COG0018; EC 6.1.1.19): YC6258_RS22840 (WP_044618950.1, 578 aa)
  tRNA(Arg) + L-arginine + ATP = L-arginyl-tRNA(Arg) + AMP + diphosphate
- AspS, Aspartyl-tRNA synthetase (COG0173; EC 6.1.1.12): YC6258_RS11465 (WP_044617115.1, 592 aa)
  tRNA(Asp) + L-aspartate + ATP = L-aspartyl-tRNA(Asp) + AMP + diphosphate
- CysS, Cysteinyl-tRNA synthetase (COG0215; EC 6.1.1.16): YC6258_RS18965 (WP_044618315.1, 460 aa)
  tRNA(Cys) + L-cysteine + ATP = L-cysteinyl-tRNA(Cys) + AMP + diphosphate
- GatA, Asp-tRNAAsn/Glu-tRNAGln amidotransferase A subunit or related amidase (COG0154; EC 6.3.5.7): YC6258_RS06015 (WP_044616221.1, 385 aa), YC6258_RS16485 (WP_245626948.1, 615 aa), YC6258_RS23700 (WP_044619078.1, 481 aa)
  L-glutamyl-tRNA(Gln) + L-glutamine + ATP + H2O = L-glutaminyl-tRNA(Gln) + L-glutamate + ADP + phosphate + H(+)
- GatB, Asp-tRNAAsn/Glu-tRNAGln amidotransferase B subunit (COG0064): YC6258_RS23705 (WP_044619079.1, 477 aa)
- GatC, Asp-tRNAAsn/Glu-tRNAGln amidotransferase C subunit (COG0721): YC6258_RS23695 (WP_044619077.1, 95 aa)
- GlyS, Glycyl-tRNA synthetase beta subunit (COG0751; EC 6.1.1.14): YC6258_RS02635 (WP_044615673.1, 690 aa)
  tRNA(Gly) + glycine + ATP = glycyl-tRNA(Gly) + AMP + diphosphate
- GlyQ, Glycyl-tRNA synthetase alpha subunit (COG0752; EC 6.1.1.14): YC6258_RS02630 (WP_144407769.1, 310 aa)
  tRNA(Gly) + glycine + ATP = glycyl-tRNA(Gly) + AMP + diphosphate
- HisS, Histidyl-tRNA synthetase (COG0124; EC 6.1.1.21): YC6258_RS10850 (WP_211264668.1, 426 aa)
  tRNA(His) + L-histidine + ATP = L-histidyl-tRNA(His) + AMP + diphosphate + H(+)
- IleS, Isoleucyl-tRNA synthetase (COG0060; EC 6.1.1.5): YC6258_RS24275 (WP_044619173.1, 935 aa)
  tRNA(Ile) + L-isoleucine + ATP = L-isoleucyl-tRNA(Ile) + AMP + diphosphate
- LeuS, Leucyl-tRNA synthetase (COG0495; EC 6.1.1.4): YC6258_RS14355 (WP_044617591.1, 857 aa)
  tRNA(Leu) + L-leucine + ATP = L-leucyl-tRNA(Leu) + AMP + diphosphate
- LysU, Lysyl-tRNA synthetase (class II) (COG1190; EC 6.1.1.6): YC6258_RS18595 (WP_044618254.1, 500 aa)
  tRNA(Lys) + L-lysine + ATP = L-lysyl-tRNA(Lys) + AMP + diphosphate
- MetG, Methionyl-tRNA synthetase (COG0143; EC 6.1.1.10): YC6258_RS17360 (WP_044618054.1, 670 aa)
  tRNA(Met) + L-methionine + ATP = L-methionyl-tRNA(Met) + AMP + diphosphate
- PheS, Phenylalanyl-tRNA synthetase alpha subunit (COG0016; EC 6.1.1.20): YC6258_RS12705 (WP_044617321.1, 375 aa), YC6258_RS14130 (WP_044617554.1, 338 aa)
  tRNA(Phe) + L-phenylalanine + ATP = L-phenylalanyl-tRNA(Phe) + AMP + diphosphate + H(+)
- PheT, Phenylalanyl-tRNA synthetase beta subunit (COG0072; EC 6.1.1.20): YC6258_RS12705 (WP_044617321.1, 375 aa), YC6258_RS14135 (WP_044617555.1, 791 aa)
  tRNA(Phe) + L-phenylalanine + ATP = L-phenylalanyl-tRNA(Phe) + AMP + diphosphate + H(+)
- ProS, Prolyl-tRNA synthetase (COG0442; EC 6.1.1.15): YC6258_RS11190 (WP_044617073.1, 574 aa)
  tRNA(Pro) + L-proline + ATP = L-prolyl-tRNA(Pro) + AMP + diphosphate
- SerS, Seryl-tRNA synthetase (COG0172; EC 6.1.1.11): YC6258_RS15090 (WP_044617720.1, 429 aa)
  (1) tRNA(Ser) + L-serine + ATP = L-seryl-tRNA(Ser) + AMP + diphosphate + H(+). (2) tRNA(Sec) + L-serine + ATP = L-seryl-tRNA(Sec) + AMP + diphosphate + H(+)
- TrpS, Tryptophanyl-tRNA synthetase (COG0180; EC 6.1.1.2): YC6258_RS09860 (WP_044616842.1, 336 aa)
  tRNA(Trp) + L-tryptophan + ATP = L-tryptophyl-tRNA(Trp) + AMP + diphosphate + H(+)
- TyrS, Tyrosyl-tRNA synthetase (COG0162; EC 6.1.1.1): YC6258_RS25145 (WP_044619320.1, 398 aa)
  tRNA(Tyr) + L-tyrosine + ATP = L-tyrosyl-tRNA(Tyr) + AMP + diphosphate + H(+)
- ThrS, Threonyl-tRNA synthetase (COG0441; EC 6.1.1.3): YC6258_RS05540 (WP_052830087.1, 402 aa), YC6258_RS14110 (WP_044617550.1, 646 aa)
  tRNA(Thr) + L-threonine + ATP = L-threonyl-tRNA(Thr) + AMP + diphosphate + H(+)
- ValS, Valyl-tRNA synthetase (COG0525; EC 6.1.1.9): YC6258_RS09985 (WP_044616863.1, 958 aa), YC6258_RS18925 (WP_044618308.1, 950 aa)
  tRNA(Val) + L-valine + ATP = L-valyl-tRNA(Val) + AMP + diphosphate
Not found in this genome: AsnS (COG0017), GRS1 (COG0423), LysS (COG1384), SepRS (COG2024)
